# Folate biosynthesis - Pyxicephalus adspersus (African bullfrog)
KEGG pathway pads00790
Organism: Pyxicephalus adspersus (African bullfrog) (Eukaryotes > Animals > Amphibians > Anura)
The steps and any description are KEGG's general ones. This genome's genes are matched to them by orthology.
Only part of this genome's gene assignments is listed here.
Class: Metabolism > Metabolism of cofactors and vitamins

Tetrahydrobiopterin biosynthesis, GTP => BH4 (module M00842, complete in this genome)
(1) GTP => Formamidopyrimidine nucleoside triphosphate. GTP + H2O <=> Formamidopyrimidine nucleoside triphosphate (R00428, EC 3.5.4.16). Catalysed by GTP cyclohydrolase IA: 140330152, GCH1 (140341666).
(2) Formamidopyrimidine nucleoside triphosphate => 2,5-Diaminopyrimidine nucleoside triphosphate. Formamidopyrimidine nucleoside triphosphate + H2O <=> 2,5-Diaminopyrimidine nucleoside triphosphate + Formate (R05046, EC 3.5.4.16). Catalysed by GTP cyclohydrolase IA: 140330152, GCH1.
(3) 2,5-Diaminopyrimidine nucleoside triphosphate <=> 2,5-Diamino-6-(5'-triphosphoryl-3',4'-trihydroxy-2'-oxopentyl)-amino-4-oxopyrimidine (R05048, EC 3.5.4.16). Catalysed by GTP cyclohydrolase IA: 140330152, GCH1.
(4) 2,5-Diamino-6-(5'-triphosphoryl-3',4'-trihydroxy-2'-oxopentyl)-amino-4-oxopyrimidine => 7,8-Dihydroneopterin 3'-triphosphate. 7,8-Dihydroneopterin 3'-triphosphate + H2O <=> 2,5-Diamino-6-(5'-triphosphoryl-3',4'-trihydroxy-2'-oxopentyl)-amino-4-oxopyrimidine (R04639, EC 3.5.4.16). Catalysed by GTP cyclohydrolase IA: 140330152, GCH1.
(5) 7,8-Dihydroneopterin 3'-triphosphate => 6-Pyruvoyltetrahydropterin. 7,8-Dihydroneopterin 3'-triphosphate <=> 6-Pyruvoyltetrahydropterin + Triphosphate (R04286, EC 4.2.3.12). Catalysed by 6-pyruvoyltetrahydropterin/6-carboxytetrahydropterin synthase: PTS (140337900).
(6) 6-Pyruvoyltetrahydropterin => Tetrahydrobiopterin. Tetrahydrobiopterin + 2 NADP+ <=> 6-Pyruvoyltetrahydropterin + 2 NADPH + 2 H+ (R08208, EC 1.1.1.153). Catalysed by sepiapterin reductase: SPR (140327312).

Molybdenum cofactor biosynthesis, GTP => molybdenum cofactor (module M00880, complete in this genome)
(1) GTP => (8S)-3',8-Cyclo-7,8-dihydroguanosine 5'-triphosphate. GTP + S-Adenosyl-L-methionine + Reduced acceptor <=> (8S)-3',8-Cyclo-7,8-dihydroguanosine 5'-triphosphate + 5'-Deoxyadenosine + L-Methionine + Acceptor (R09394, EC 4.1.99.22). Catalysed by GTP 3',8-cyclase / cyclic pyranopterin monophosphate synthase: MOCS1 (140329618).
(2) (8S)-3',8-Cyclo-7,8-dihydroguanosine 5'-triphosphate => Precursor Z. (8S)-3',8-Cyclo-7,8-dihydroguanosine 5'-triphosphate + H2O <=> Precursor Z + Diphosphate (R11372, EC 4.6.1.17). Catalysed by GTP 3',8-cyclase / cyclic pyranopterin monophosphate synthase: MOCS1.
(3) Precursor Z => Molybdopterin. Precursor Z + 2 Thiocarboxy-[sulfur-carrier protein] <=> Molybdopterin + 2 Sulfur-carrier protein (R09395, EC 2.8.1.12). Catalysed by molybdopterin synthase catalytic subunit: 140334355.
(4) Molybdopterin => Adenylated molybdopterin. ATP + Molybdopterin <=> Diphosphate + Adenylated molybdopterin (R09726, EC 2.7.7.75). Catalysed by gephyrin: GPHN (140342679).
(5) Adenylated molybdopterin => Molybdoenzyme molybdenum cofactor. Adenylated molybdopterin + Molybdate <=> Molybdoenzyme molybdenum cofactor + AMP + H2O (R09735, EC 2.10.1.1). Catalysed by gephyrin: GPHN.

Tetrahydrofolate biosynthesis, GTP => THF (module M00126, partly present)
(1) GTP => Formamidopyrimidine nucleoside triphosphate. Reaction R00428 (140330152, GCH1), as in step 1 of module M00842.
(2) Formamidopyrimidine nucleoside triphosphate => 2,5-Diaminopyrimidine nucleoside triphosphate. Reaction R05046 (140330152, GCH1), as in step 2 of module M00842.
(3) 2,5-Diaminopyrimidine nucleoside triphosphate => 2,5-Diamino-6-(5'-triphosphoryl-3',4'-trihydroxy-2'-oxopentyl)-amino-4-oxopyrimidine. Reaction R05048 (140330152, GCH1), as in step 3 of module M00842.
(4) 2,5-Diamino-6-(5'-triphosphoryl-3',4'-trihydroxy-2'-oxopentyl)-amino-4-oxopyrimidine => 7,8-Dihydroneopterin 3'-triphosphate. Reaction R04639 (140330152, GCH1), as in step 4 of module M00842.
(5) 7,8-Dihydroneopterin 3'-triphosphate => Dihydroneopterin phosphate. Reaction R04638.
(6) Dihydroneopterin phosphate => 7,8-Dihydroneopterin. Reaction R04621.
* Alternative to steps 5-6: 7,8-Dihydroneopterin 3'-triphosphate => 7,8-Dihydroneopterin. 7,8-Dihydroneopterin 3'-triphosphate + 3 H2O <=> 7,8-Dihydroneopterin + 3 Orthophosphate (R04620, EC 3.1.3.1). Catalysed by alkaline phosphatase: 140328581, 140328582, 140341300.
(7) 7,8-Dihydroneopterin => 6-(Hydroxymethyl)-7,8-dihydropterin. Reaction R03504.
(8) 6-(Hydroxymethyl)-7,8-dihydropterin => 6-Hydroxymethyl-7,8-dihydropterin diphosphate. Reaction R03503.
(9) From the product of step 7: 6-(Hydroxymethyl)-7,8-dihydropterin => Dihydropteroate. Reaction R03066.
(10) From the product of step 8: 6-Hydroxymethyl-7,8-dihydropterin diphosphate => Dihydropteroate. Reaction R03067.
(11) Dihydropteroate => Dihydrofolate. ATP + Dihydropteroate + L-Glutamate <=> ADP + Orthophosphate + Dihydrofolate (R02237, EC 6.3.2.17). Catalysed by folylpolyglutamate synthase: FPGS (140344501).
(12) Dihydrofolate <=> Tetrahydrofolate. Tetrahydrofolate + NAD+ <=> Dihydrofolate + NADH + H+ (R00936, EC 1.5.1.3). Catalysed by dihydrofolate reductase: 140323386, DHFR (140334097). Alternatively: Tetrahydrofolate + NADP+ <=> Dihydrofolate + NADPH + H+ (R00939, EC 1.5.1.3). Catalysed by dihydrofolate reductase: 140323386, DHFR.

Further reactions
* 7,8-Dihydroneopterin 3'-triphosphate => 6-Carboxy-5,6,7,8-tetrahydropterin. 7,8-Dihydroneopterin 3'-triphosphate + H2O <=> 6-Carboxy-5,6,7,8-tetrahydropterin + Acetaldehyde + Triphosphate (R09959, EC 4.1.2.50). Catalysed by 6-pyruvoyltetrahydropterin/6-carboxytetrahydropterin synthase: PTS.
* Dihydrofolate <=> Folate. Dihydrofolate + NAD+ <=> Folate + NADH + H+ (R02235, EC 1.5.1.3). Catalysed by dihydrofolate reductase: 140323386, DHFR.
* Folate => Tetrahydrofolate. Tetrahydrofolate + 2 NAD+ <=> Folate + 2 NADH + 2 H+ (R00937, EC 1.5.1.3). Catalysed by dihydrofolate reductase: 140323386, DHFR.
* Tetrahydrofolate <=> THF-L-glutamate. ATP + Tetrahydrofolate + L-Glutamate <=> ADP + Orthophosphate + THF-L-glutamate (R00942, EC 6.3.2.17). Catalysed by folylpolyglutamate synthase: FPGS.
* Folate => Tetrahydrofolate. Tetrahydrofolate + 2 NADP+ <=> Folate + 2 NADPH + 2 H+ (R00940, EC 1.5.1.3). Catalysed by dihydrofolate reductase: 140323386, DHFR.
* Dihydrofolate <=> Folate. Dihydrofolate + NADP+ <=> Folate + NADPH + H+ (R02236, EC 1.5.1.3). Catalysed by dihydrofolate reductase: 140323386, DHFR.
* 6-Pyruvoyltetrahydropterin => 6-Lactoyl-5,6,7,8-tetrahydropterin. 6-Lactoyl-5,6,7,8-tetrahydropterin + NADP+ <=> 6-Pyruvoyltetrahydropterin + NADPH + H+ (R04285, EC 1.1.1.184, 1.1.1.21). Catalysed by aldehyde reductase: AKR1B1 (140323247); carbonyl reductase 1: 140344862.
* 6-Lactoyl-5,6,7,8-tetrahydropterin => Tetrahydrobiopterin. Tetrahydrobiopterin + NADP+ <=> 6-Lactoyl-5,6,7,8-tetrahydropterin + NADPH + H+ (R01813, EC 1.1.1.153). Catalysed by sepiapterin reductase: SPR.
* Tetrahydrobiopterin => 4a-Hydroxytetrahydrobiopterin. L-Phenylalanine + Tetrahydrobiopterin + Oxygen <=> L-Tyrosine + 4a-Hydroxytetrahydrobiopterin (R07211, EC 1.14.16.1). Catalysed by phenylalanine-4-hydroxylase: PAH (140323788).
* 4a-Hydroxytetrahydrobiopterin => Dihydrobiopterin. 4a-Hydroxytetrahydrobiopterin <=> Dihydrobiopterin + H2O (R04734, EC 4.2.1.96). Catalysed by 4a-hydroxytetrahydrobiopterin dehydratase: PCBD2 (140323556), PCBD1 (140340024).
* Dihydrobiopterin <=> Tetrahydrobiopterin. Dihydrobiopterin + NADH + H+ <=> Tetrahydrobiopterin + NAD+ (R01793, EC 1.5.1.34). Catalysed by dihydropteridine reductase: QDPR (140327172).
* Tetrahydrobiopterin => 4a-Hydroxytetrahydrobiopterin. L-Tyrosine + Tetrahydrobiopterin + Oxygen <=> 3,4-Dihydroxy-L-phenylalanine + 4a-Hydroxytetrahydrobiopterin (R07212, EC 1.14.16.2). Catalysed by tyrosine 3-monooxygenase: 140322071, TH (140337879).
* Tetrahydrobiopterin => 4a-Hydroxytetrahydrobiopterin. L-Tryptophan + Tetrahydrobiopterin + Oxygen <=> 5-Hydroxy-L-tryptophan + 4a-Hydroxytetrahydrobiopterin (R07213, EC 1.14.16.4). Catalysed by tryptophan 5-monooxygenase: TPH2 (140323933), TPH1 (140338160).
* Dihydrobiopterin <=> Tetrahydrobiopterin. Dihydrobiopterin + NADPH + H+ <=> Tetrahydrobiopterin + NADP+ (R01794, EC 1.5.1.34). Catalysed by dihydropteridine reductase: QDPR.
* 7,8-Dihydrobiopterin => Tetrahydrobiopterin. Tetrahydrobiopterin + NADP+ <=> 7,8-Dihydrobiopterin + NADPH + H+ (R11765, EC 1.5.1.3). Catalysed by dihydrofolate reductase: 140323386, DHFR.
* Sepiapterin => 7,8-Dihydrobiopterin. 7,8-Dihydrobiopterin + NADP+ <=> Sepiapterin + NADPH + H+ (R02975, EC 1.1.1.153, 1.1.1.184). Catalysed by sepiapterin reductase: SPR; carbonyl reductase 1: 140344862.
* 6-Pyruvoyltetrahydropterin => 6-(1'-Hydroxy-2'-oxopropyl)-tetrahydropterin. 6-(1'-Hydroxy-2'-oxopropyl)-tetrahydropterin + NADP+ <=> 6-Pyruvoyltetrahydropterin + NADPH + H+ (R11763, EC 1.1.1.153). Catalysed by sepiapterin reductase: SPR.
* 6-(1'-Hydroxy-2'-oxopropyl)-tetrahydropterin => Tetrahydrobiopterin. Tetrahydrobiopterin + NADP+ <=> 6-(1'-Hydroxy-2'-oxopropyl)-tetrahydropterin + NADPH + H+ (R11764, EC 1.1.1.21). Catalysed by aldehyde reductase: AKR1B1.
* Molybdoenzyme molybdenum cofactor => Thio-molybdenum cofactor. Molybdoenzyme molybdenum cofactor + L-Cysteine + Reduced acceptor + H+ <=> Thio-molybdenum cofactor + L-Alanine + H2O + Acceptor (R11583, EC 2.8.1.9). Catalysed by molybdenum cofactor sulfurtransferase: MOCOS (140331148).
* THF-polyglutamate <=> THF-polyglutamate. ATP + THF-polyglutamate(n) + L-Glutamate <=> ADP + Orthophosphate + THF-polyglutamate(n+1) (R04241, EC 6.3.2.17). Catalysed by folylpolyglutamate synthase: FPGS.
* THF-polyglutamate => Tetrahydrofolate. THF-polyglutamate + (n-1) H2O <=> Tetrahydrofolate + (n-1) L-Glutamate (R04242, EC 3.4.19.9). Catalysed by gamma-glutamyl hydrolase: 140322332, GGH (140330751).

Modules complete in this genome
* Tetrahydrobiopterin biosynthesis, GTP => BH4 (M00842)
* Molybdenum cofactor biosynthesis, GTP => molybdenum cofactor (M00880)
